Target: ITGB6
Organism: Homo sapiens
Evidence: text mining, prediction, high-throughput screens or automatic expansion of pathway diagrams; not curated as such by hand
Identifier: P18564
Protein name: Integrin beta-6

Text-mined or predicted regulation:
- STAT1 (Signal transducer and activator of transcription 1-alpha/beta) regulates transcription of ITGB6 [PAZAR, DoRothEA confidence D; PMID 17558387]
- Transcription factors without a cited paper, each regulates transcription of ITGB6: AHR, ATF3, CDX2, CEBPB, ESRRA, FOSL1, FOSL2, FOXM1, HNF1B, IRF1, JUN, JUND, KLF4, MYOD1, NCOA3, NFE2L2, NFIC, NR1H2, NR3C1, PAX6, PBX3, PGR, PPARG, PROX1, RELA, RUNX2, RXRA, SMAD3, SMAD4, SNAI2, SRF, STAT3, TCF12, TCF7L2, TEAD1, TEAD4, TWIST1, USF1, ZC3H8, ZNF217, ZNF750 [ReMap, DoRothEA confidence D]; CEBPA, CTCF, EGR1, HNF4A, SOX2 [PAZAR, DoRothEA confidence D]; ELF3 [ARACNe-GTEx, HOCOMOCO, ReMap, DoRothEA confidence B]; ESR1, FOS, MITF, TFAP2C [PAZAR, ReMap, DoRothEA confidence B]; FOXA1, RUNX1 [ARACNe-GTEx, PAZAR, DoRothEA confidence D]; GATA2 [JASPAR, PAZAR, DoRothEA confidence C]; GATA3 [HOCOMOCO, PAZAR, ReMap, DoRothEA confidence B]; GRHL2, TP63, VDR [ARACNe-GTEx, ReMap, DoRothEA confidence C]